Protoheme biosynthesis in Anas zonorhyncha

Class: Porphyrin-containing compound metabolism. Proteins placed by automatic annotation (unreviewed entries).

Sub-pathway: protoheme from protoporphyrin-IX
Step 1 of 1: protoporphyrin ferrochelatase (EC 4.98.1.1). Genes: ENSAZOG00000009326.1 (A0A8B9V1M4)
  heme b + 2 H(+) = protoporphyrin IX + Fe(2+) [RHEA:22584]
